Hypericibacter-adhaerens (paromita98/RECONSTRUCTION-OF-GENOME-SCALE-METABOLIC-MODEL): alkane biosynthesis I
Organism: Hypericibacter adhaerens
4 reactions and 1 gene.

reaction | equation | compartment | EC | gene rule | PMID
myristate-[acyl-carrier-protein] ligase | ATP + ACP + Myristic acid → PPi + H+ + AMP + Myristoyl-ACP | cytosol | 6.2.1.20 | NZ_CP042582_1_1000635_997306 | -
laurate-[acyl-carrier-protein] ligase | ATP + ACP + ddca → PPi + H+ + AMP + Dodecanoyl-ACP | cytosol | 6.2.1.20 | NZ_CP042582_1_1000635_997306 | -
acyl-[acyl-carrier-protein] synthetase  (n-C10:0) | ATP + ACP + Decanoate → PPi + H+ + AMP + Decanoyl-ACP | cytosol | 6.2.1.20 | NZ_CP042582_1_1000635_997306 | -
acyl-[acyl-carrier-protein] synthetase  (n-C8:0) | ATP + ACP + octanoate → PPi + H+ + AMP + Octanoyl-ACP | cytosol | 6.2.1.20 | NZ_CP042582_1_1000635_997306 | -